Pathway: Peroxisome - Shewanella khirikhana
KEGG pathway skh04146
Organism: Shewanella khirikhana (Prokaryotes > Bacteria > other Gammaproteobacteria > Shewanella)
Projected from a reference pathway through KEGG orthologs, so not all of it need apply to this organism.
Class: Cellular Processes > Transport and catabolism

[Genes]
  fadD_1 (STH12_01623): Long-chain-fatty-acid--CoA ligase [K01897; EC 6.2.1.3]
  fadD_2 (STH12_02774): Long-chain-fatty-acid--CoA ligase [K01897; EC 6.2.1.3]
  STH12_03545: Long-chain-fatty-acid--CoA ligase FadD15 [K01897; EC 6.2.1.3]
  STH12_03969: Long-chain-fatty-acid--CoA ligase FadD15 [K01897; EC 6.2.1.3]
  pucG (STH12_03204): Purine catabolism protein PucG [K00830; EC 2.6.1.44, 2.6.1.45, 2.6.1.51]
  icd_1 (STH12_01782): Isocitrate dehydrogenase [NADP] [K00031; EC 1.1.1.42]
  yngG (STH12_00929): Hydroxymethylglutaryl-CoA lyase YngG [K01640; EC 4.1.3.4]
  cat (STH12_02828): Catalase [K03781; EC 1.11.1.6]
  sodB (STH12_01609): Superoxide dismutase [Fe] [K04564; EC 1.15.1.1]
